# Phosphotransferase system (PTS) - Sutterella megalosphaeroides
KEGG pathway sutt02060
Organism: Sutterella megalosphaeroides (Prokaryotes > Bacteria > Betaproteobacteria > Sutterella)
Projected from a reference pathway through KEGG orthologs, so not all of it need apply to this organism.
Only part of this genome's gene assignments is listed here.
Class: Environmental Information Processing > Membrane transport

[Interactions and regulation (reference wiring, genes placed by orthology)]
* ptsI activates ptsH by phosphorylation.
* ptsH activates SUTMEG_01700 [manXa] by phosphorylation.
* SUTMEG_01700 [manXa] is linked to D-Mannose 6-phosphate (relation type not given).
* D-Mannose is linked to SUTMEG_01700 [manXa] (relation type not given).
* Nitrogen is linked to rpoP (relation type not given).

[Genes]
* ptsH (SUTMEG_01710): phosphocarrier protein HPr [K02784]
* SUTMEG_01700: hypothetical protein [K02793; EC 2.7.1.191]
* rpoP (SUTMEG_00930): PTS sugar transporter subunit IIA [K02806; EC 2.7.1.-]
* ptsI (SUTMEG_01720): phosphoenolpyruvate-protein phosphotransferase [K08483; EC 2.7.3.9]
